Pentose phosphate pathway in Maliibacterium massiliense Marseille-P3954

Genome GCF_900604345.1 (Clostridia); 5 of 8 orthologous groups present.

- Pgl, 6-phosphogluconolactonase (COG0363; EC 3.1.1.31): ED704_RS03160 (WP_162990686.1, 279 aa), ED704_RS05115 (WP_122012437.1, 251 aa)
  6-phospho-D-glucono-1,5-lactone + H2O = 6-phospho-D-gluconate + H(+)
- Gnd, 6-phosphogluconate dehydrogenase (COG0362; EC 1.1.1.44): ED704_RS07435 (WP_122012838.1, 475 aa)
  6-phospho-D-gluconate + NADP(+) = D-ribulose 5-phosphate + CO2 + NADPH
- Rpe, Ribulose-5-phosphate 3-epimerase (COG0036; EC 5.1.3.1): ED704_RS04530 (WP_122012334.1, 215 aa), ED704_RS10285 (WP_122013319.1, 223 aa)
  D-ribulose 5-phosphate = D-xylulose 5-phosphate
- RpiB, Ribose 5-phosphate isomerase B (COG0698; EC 5.3.1.6): ED704_RS00490 (WP_122011637.1, 154 aa), ED704_RS00495 (WP_122011638.1, 156 aa), ED704_RS00500 (WP_162990619.1, 165 aa), ED704_RS01525 (WP_122011810.1, 156 aa), ED704_RS01530 (WP_122011811.1, 156 aa), ED704_RS02415 (WP_122011968.1, 149 aa), ED704_RS02420 (WP_122011969.1, 144 aa), ED704_RS02425 (WP_122011970.1, 165 aa), ED704_RS05990 (WP_122012598.1, 156 aa), ED704_RS06745 (WP_122012718.1, 158 aa), ED704_RS07945 (WP_162990834.1, 210 aa), ED704_RS09015 (WP_122013113.1, 159 aa), ED704_RS10430 (WP_122013342.1, 157 aa)
  aldehydo-D-ribose 5-phosphate = D-ribulose 5-phosphate
- TalB, Transaldolase (COG0176; EC 2.2.1.2): ED704_RS00930 (WP_122011712.1, 363 aa), ED704_RS06885 (WP_162990797.1, 358 aa), ED704_RS10885 (WP_122013427.1, 223 aa)
  D-sedoheptulose 7-phosphate + D-glyceraldehyde 3-phosphate = D-erythrose 4-phosphate + beta-D-fructose 6-phosphate
Not found in this genome: Zwf (COG0364), RpiA (COG0120), TktA (COG0021)
